One subsystem of EMBL GEMs Terracidiphilus gabretensis S55, a genome-scale metabolic model of Terracidiphilus gabretensis S55: 3 reactions and 4 genes.
The model file names no subsystems; reactions are grouped by the subsystem or pathway that their identifiers have in BiGG, VMH, KEGG or MetaCyc, so a group may be only a fragment of its pathway.

reaction | equation | compartment | EC | gene rule | PMID
Phosphoribosylformylglycinamidine synthase | ATP + N2-Formyl-N1-(5-phospho-D-ribosyl)glycinamide + L-Glutamine + H2O -> ADP + 2-(Formamido)-N1-(5-phospho-D-ribosyl)acetamidine + L-Glutamate + 2 H+ + Phosphate | cytosol | 6.3.5.3 | WP_058185547.1 and WP_058187012.1 and WP_058188220.1 | -
Phosphoribosylaminoimidazole synthetase | ATP + 2-(Formamido)-N1-(5-phospho-D-ribosyl)acetamidine -> ADP + 5-amino-1-(5-phospho-D-ribosyl)imidazole + H+ + Phosphate | cytosol | 6.3.3.1 | WP_058187225.1 | -
Uricase | 2 H2O + O2 + Urate -> Allantoin + CO2 + Hydrogen peroxide | cytosol | 1.7.3.3 | - | -

Subsystem: Nucleotides and nucleic acids